Organism: Agromyces ramosus. Proteins placed by automatic annotation (unreviewed entries).

Sub-pathway: ppGpp from GTP
Step 1 of 2: GTP diphosphokinase (EC 2.7.6.5). Genes: EV187_1877 (A0A4Q7MG98)
  GTP + ATP = guanosine 3'-diphosphate 5'-triphosphate + AMP [RHEA:22088]

Pathway: ppGpp biosynthesis (purine metabolism) in Agromyces ramosus.
